L-cysteine biosynthesis in Roseovarius albus

Class: Amino-acid biosynthesis. Proteins placed by automatic annotation (unreviewed entries).

Sub-pathway: L-cysteine from L-serine
Step 1 of 2: serine O-acetyltransferase (EC 2.3.1.30). Genes: cysE (ROA7450_02270, A0A1X6ZD47)
  L-serine + acetyl-CoA = O-acetyl-L-serine + CoA [RHEA:24560]
